Malonyl-CoA biosynthesis in Vibrio viridaestus

Class: Lipid metabolism. Proteins placed by automatic annotation (unreviewed entries).

Sub-pathway: malonyl-CoA from acetyl-CoA
Step 1 of 1: biotin carboxylase (EC 6.3.4.14). Genes: accC (EES38_20740, A0A3N9TB74), accC (EES38_17640, A0A3N9U1F0), EES38_07020 (A0A3N9U410)
  N(6)-biotinyl-L-lysyl-[protein] + hydrogencarbonate + ATP = N(6)-carboxybiotinyl-L-lysyl-[protein] + ADP + phosphate + H(+) [RHEA:13501]
Step 1 of 1: acetyl-CoA carboxytransferase (EC 2.1.3.15). Genes: accD (EES38_07600, A0A3N9TH55), accD (EES38_00965, A0A3N9TJZ4), accA (EES38_04940, A0A3N9TK58)
  N(6)-carboxybiotinyl-L-lysyl-[protein] + acetyl-CoA = N(6)-biotinyl-L-lysyl-[protein] + malonyl-CoA [RHEA:54728]
